Enzyme classification > EC_4 lyases > EC_4.3 carbon-nitrogen lyase
Cardamine hirsuta, MapMan bin assignment (PLAZA 5.0)

Identifier: 50.4.3
Parent bin: Enzyme classification > EC_4 lyases

Genes assigned to this bin (19):
- CARHR067130
- CARHR167180
- CARHR167220
- CARHR167210
- CARHR161030
- CARHR067140
- CARHR161020
- CARHR167200
- CARHR008360
- CARHR191510
- CARHR136370
- CARHR167170
- CARHR289880
- CARHR067150
- CARHR167160
- CARHR169910
- CARHR067160
- CARHR167190
- CARHR163700
